A KEGG organism pathway
Organism: Microbulbifer hydrolyticus (Prokaryotes > Bacteria > other Gammaproteobacteria > Microbulbifer)
Projected from a reference pathway through KEGG orthologs, so not all of it need apply to this organism.

Reaction sequence 1
1) beta-D-Glucose 6-phosphate => D-Glucono-1,5-lactone 6-phosphate. beta-D-Glucose 6-phosphate + NADP+ <=> D-Glucono-1,5-lactone 6-phosphate + NADPH + H+ (R02736, EC 1.1.1.363, 1.1.1.49). Catalysed by glucose-6-phosphate 1-dehydrogenase: zwf (GTQ55_04900). Alternatively: beta-D-Glucose 6-phosphate + NAD+ <=> D-Glucono-1,5-lactone 6-phosphate + NADH + H+ (R10907, EC 1.1.1.363). Catalysed by glucose-6-phosphate 1-dehydrogenase: zwf.
2) D-Glucono-1,5-lactone 6-phosphate => 6-Phospho-D-gluconate. D-Glucono-1,5-lactone 6-phosphate + H2O <=> 6-Phospho-D-gluconate (R02035, EC 3.1.1.31). Catalysed by 6-phosphogluconolactonase: pgl (GTQ55_04905).
3) 6-Phospho-D-gluconate => D-Ribulose 5-phosphate. 6-Phospho-D-gluconate + NADP+ <=> D-Ribulose 5-phosphate + CO2 + NADPH + H+ (R01528, EC 1.1.1.44). Catalysed by 6-phosphogluconate dehydrogenase: gndA (GTQ55_11020). Alternatively: 6-Phospho-D-gluconate + NAD+ <=> D-Ribulose 5-phosphate + CO2 + NADH + H+ (R10221, EC 1.1.1.343). Catalysed by 6-phosphogluconate dehydrogenase: gndA.
4) D-Ribulose 5-phosphate <=> D-Xylulose 5-phosphate (R01529, EC 5.1.3.1). Catalysed by ribulose-phosphate 3-epimerase: GTQ55_16065.
5) From the product of step 3: D-Ribulose 5-phosphate <=> D-Ribose 5-phosphate. D-Ribose 5-phosphate <=> D-Ribulose 5-phosphate (R01056, EC 5.3.1.6). Catalysed by ribose 5-phosphate isomerase A: rpiA (GTQ55_02830).
6) D-Ribose 5-phosphate + D-Xylulose 5-phosphate <=> Sedoheptulose 7-phosphate + D-Glyceraldehyde 3-phosphate. Sedoheptulose 7-phosphate + D-Glyceraldehyde 3-phosphate <=> D-Ribose 5-phosphate + D-Xylulose 5-phosphate (R01641, EC 2.2.1.1). Catalysed by transketolase: tkt (GTQ55_02400).
7) Sedoheptulose 7-phosphate + D-Glyceraldehyde 3-phosphate <=> D-Erythrose 4-phosphate + D-Fructose 6-phosphate (R08575, EC 2.2.1.2). Catalysed by transaldolase: tal (GTQ55_13915), tal (GTQ55_16240).
8) D-Erythrose 4-phosphate + D-Xylulose 5-phosphate <=> D-Fructose 6-phosphate + D-Glyceraldehyde 3-phosphate. D-Fructose 6-phosphate + D-Glyceraldehyde 3-phosphate <=> D-Erythrose 4-phosphate + D-Xylulose 5-phosphate (R01067, EC 2.2.1.1). Catalysed by transketolase: tkt.
9) D-Fructose 6-phosphate <=> alpha-D-Glucose 6-phosphate. alpha-D-Glucose 6-phosphate <=> D-Fructose 6-phosphate (R13199, EC 5.3.1.9). Catalysed by glucose-6-phosphate isomerase: GTQ55_04890, GTQ55_12640.
10) alpha-D-Glucose 6-phosphate <=> beta-D-Glucose 6-phosphate (R02739, EC 5.3.1.9). Catalysed by glucose-6-phosphate isomerase: GTQ55_04890, GTQ55_12640.

Reaction sequence 2
1) beta-D-Glucose 6-phosphate => D-Glucono-1,5-lactone 6-phosphate. Reaction R02736 (zwf), as in step 1 of reaction sequence 1.
2) D-Glucono-1,5-lactone 6-phosphate => 6-Phospho-D-gluconate. Reaction R02035 (pgl), as in step 2 of reaction sequence 1.
3) 6-Phospho-D-gluconate => 2-Dehydro-3-deoxy-6-phospho-D-gluconate. 6-Phospho-D-gluconate <=> 2-Dehydro-3-deoxy-6-phospho-D-gluconate + H2O (R02036, EC 4.2.1.12). Catalysed by phosphogluconate dehydratase: GTQ55_04895.
4) 2-Dehydro-3-deoxy-6-phospho-D-gluconate <=> D-Glyceraldehyde 3-phosphate + Pyruvate (R05605, EC 4.1.2.14). Catalysed by 2-dehydro-3-deoxyphosphogluconate aldolase / (4S)-4-hydroxy-2-oxoglutarate aldolase: eda (GTQ55_04910).

Reaction sequence 3 (genes listed for only part of it)
1) D-Ribulose 5-phosphate + Formaldehyde <=> D-arabino-Hex-3-ulose 6-phosphate. Reaction R05338. No gene is listed for this step.
2) D-arabino-Hex-3-ulose 6-phosphate <=> D-Fructose 6-phosphate. Reaction R05339. No gene is listed for this step.
3) D-Fructose 6-phosphate => D-Fructose 1,6-bisphosphate. ATP + D-Fructose 6-phosphate <=> ADP + D-Fructose 1,6-bisphosphate (R00756, EC 2.7.1.11). Catalysed by 6-phosphofructokinase 2: GTQ55_09040; ATP-dependent phosphofructokinase / diphosphate-dependent phosphofructokinase: GTQ55_13365.
4) D-Fructose 1,6-bisphosphate <=> D-Glyceraldehyde 3-phosphate. D-Fructose 1,6-bisphosphate <=> Glycerone phosphate + D-Glyceraldehyde 3-phosphate (R01068, EC 4.1.2.13). Catalysed by fructose-bisphosphate aldolase, class II: GTQ55_02545.

Further reactions
* D-Ribose 5-phosphate <=> 5-Phospho-alpha-D-ribose 1-diphosphate. ATP + D-Ribose 5-phosphate <=> AMP + 5-Phospho-alpha-D-ribose 1-diphosphate (R01049, EC 2.7.6.1). Catalysed by ribose-phosphate pyrophosphokinase: prs (GTQ55_04980), prs (GTQ55_06320), prs (GTQ55_12740).
* 2-Dehydro-3-deoxy-D-gluconate => 2-Dehydro-3-deoxy-6-phospho-D-gluconate. ATP + 2-Dehydro-3-deoxy-D-gluconate <=> ADP + 2-Dehydro-3-deoxy-6-phospho-D-gluconate (R01541, EC 2.7.1.45). Catalysed by 2-dehydro-3-deoxygluconokinase: GTQ55_16320.
* D-Fructose 6-phosphate <=> D-Fructose 1,6-bisphosphate. Diphosphate + D-Fructose 6-phosphate <=> Orthophosphate + D-Fructose 1,6-bisphosphate (R00764, EC 2.7.1.90). Catalysed by ATP-dependent phosphofructokinase / diphosphate-dependent phosphofructokinase: GTQ55_13365.
* alpha-D-Glucose 6-phosphate <=> beta-D-Fructose 6-phosphate (R02740, EC 5.3.1.9). Catalysed by glucose-6-phosphate isomerase: GTQ55_04890, GTQ55_12640.
* D-Glycerate => 2-Phospho-D-glycerate. D-Glycerate + ATP <=> 2-Phospho-D-glycerate + ADP (R08572, EC 2.7.1.165). Catalysed by glycerate 2-kinase: GTQ55_14230.
* alpha-D-Ribose 1-phosphate <=> D-Ribose 5-phosphate (R01057, EC 5.4.2.2). Catalysed by phosphomannomutase / phosphoglucomutase: GTQ55_00540.

Compounds on the reference map, across all species
Pyruvate; D-Glucose; D-Fructose 6-phosphate; D-Ribose 5-phosphate; D-Glyceraldehyde 3-phosphate; 5-Phospho-alpha-D-ribose 1-diphosphate; D-Ribose; 3-Phospho-D-glycerate; D-Glucono-1,5-lactone; D-Ribulose 5-phosphate; 2-Dehydro-3-deoxy-D-gluconate; beta-D-Glucose; D-Xylulose 5-phosphate; D-Gluconic acid; D-Glycerate; D-Erythrose 4-phosphate; 6-Phospho-D-gluconate; D-Fructose 1,6-bisphosphate; D-Glyceraldehyde; alpha-D-Ribose 1-phosphate; 2-Phospho-D-glycerate; alpha-D-Glucose 6-phosphate; 2-Deoxy-D-ribose 1-phosphate; 2-Deoxy-D-ribose 5-phosphate; D-Ribose 1,5-bisphosphate; beta-D-Glucose 6-phosphate; D-Ribulose 1,5-bisphosphate; 6-Phospho-2-dehydro-D-gluconate; D-Glucono-1,5-lactone 6-phosphate; Deoxyribose; Sedoheptulose; 2-Amino-2-deoxy-D-gluconate; 2-Dehydro-3-deoxy-6-phospho-D-gluconate; Sedoheptulose 7-phosphate; D-arabino-Hex-3-ulose 6-phosphate; 2-Keto-D-gluconic acid; D-Glucosaminate-6-phosphate

This pathway is Pentose phosphate pathway - Microbulbifer hydrolyticus.
KEGG pathway mhyd00030
Class: Metabolism > Carbohydrate metabolism

The pentose phosphate pathway is a process of glucose turnover that produces NADPH as reducing equivalents and pentoses as essential parts of nucleotides. There are two different phases in the pathway. One is irreversible oxidative phase in which glucose-6P is converted to ribulose-5P by oxidative decarboxylation, and NADPH is generated. The other is reversible non-oxidative phase in which phosphorylated sugars are interconverted to generate xylulose-5P, ribulose-5P, and ribose-5P. Phosphoribosyl pyrophosphate (PRPP) formed from ribose-5P is an activated compound used in the biosynthesis of histidine and purine/pyrimidine nucleotides. This pathway map also shows the Entner-Doudoroff pathway where 6-P-gluconate is dehydrated and then cleaved into pyruvate and glyceraldehyde-3P.

Modules complete in this genome
* Glucuronate degradation, glucuronate => pyruvate + glyceraldehyde-3P (M00061)
* Pentose phosphate pathway (Pentose phosphate cycle) (M00004)
* PRPP biosynthesis, ribose-5P => PRPP (M00005)
* Pentose phosphate pathway, oxidative phase, glucose-6P => ribulose-5P (M00006)
* Pentose phosphate pathway, non-oxidative phase, fructose-6P => ribose-5P (M00007)
* Entner-Doudoroff pathway, glucose-6P => glyceraldehyde-3P + pyruvate (M00008)

Related pathways
* Glycolysis / Gluconeogenesis; Pentose and glucuronate interconversions; Galactose metabolism; Purine metabolism; Pyrimidine metabolism; Histidine metabolism; Glyoxylate and dicarboxylate metabolism; Vitamin B6 metabolism
